Organism: Candidatus Phytoplasma pruni. Proteins placed by automatic annotation (unreviewed entries).

Other members. Genes: acpP (HR065_02090, A0A851HCR9)

Pathway: fatty acid biosynthesis (lipid metabolism) in Candidatus Phytoplasma pruni.
